A KEGG organism pathway
Organism: Acidithiobacillus sp. YTS05 (Prokaryotes > Bacteria > other Pseudomonadota > Acidithiobacillus)
Derived from the reference map by orthology, which does not show that the pathway is active here.

[Genes]
* rpoB (MQE22_01880): DNA-directed RNA polymerase subunit beta [K03043; EC 2.7.7.6]
* rpoC (MQE22_01885): DNA-directed RNA polymerase subunit beta' [K03046; EC 2.7.7.6]
* rpoA (MQE22_02050): DNA-directed RNA polymerase subunit alpha [K03040; EC 2.7.7.6]

Name of this pathway: RNA polymerase - Acidithiobacillus sp. YTS05
KEGG pathway aciy03020
Class: Genetic Information Processing > Transcription
